# Fatty acid degradation - Rhodococcus globerulus
KEGG pathway rgo00071
Organism: Rhodococcus globerulus (Prokaryotes > Bacteria > Actinomycetota > Rhodococcus)
Derived from the reference map by orthology, which does not show that the pathway is active here.
Class: Metabolism > Lipid metabolism

beta-Oxidation (module M00087, complete in this genome)
Step 1: Palmitoyl-CoA => trans-Hexadec-2-enoyl-CoA. Palmitoyl-CoA + FAD <=> trans-Hexadec-2-enoyl-CoA + FADH2 (R01279, EC 1.3.3.6, 1.3.8.7, 1.3.8.8). Catalysed by acyl-CoA oxidase: KYT97_10300; acyl-CoA dehydrogenase: KYT97_00680, KYT97_04160, KYT97_07360, KYT97_09760, KYT97_14060, KYT97_14085, KYT97_15145, KYT97_15795, KYT97_16570, KYT97_17475, KYT97_20650, KYT97_22775, KYT97_23180, KYT97_28765; long-chain-acyl-CoA dehydrogenase: KYT97_01420, KYT97_04145, KYT97_16015, KYT97_22835.
Step 2: trans-Hexadec-2-enoyl-CoA <=> (S)-3-Hydroxyhexadecanoyl-CoA. (S)-3-Hydroxyhexadecanoyl-CoA <=> trans-Hexadec-2-enoyl-CoA + H2O (R04738, EC 4.2.1.17). Catalysed by enoyl-CoA hydratase: KYT97_07045, KYT97_16365, KYT97_26935; 3-hydroxyacyl-CoA dehydrogenase / enoyl-CoA hydratase / 3-hydroxybutyryl-CoA epimerase: KYT97_21565.
Step 3: (S)-3-Hydroxyhexadecanoyl-CoA <=> 3-Oxopalmitoyl-CoA. (S)-3-Hydroxyhexadecanoyl-CoA + NAD+ <=> 3-Oxopalmitoyl-CoA + NADH + H+ (R04737, EC 1.1.1.35). Catalysed by 3-hydroxyacyl-CoA dehydrogenase / enoyl-CoA hydratase / 3-hydroxybutyryl-CoA epimerase: KYT97_21565.
Step 4: 3-Oxopalmitoyl-CoA <=> Tetradecanoyl-CoA + Acetyl-CoA. Tetradecanoyl-CoA + Acetyl-CoA <=> CoA + 3-Oxopalmitoyl-CoA (R03991, EC 2.3.1.16). Catalysed by acetyl-CoA acyltransferase: KYT97_01770, KYT97_14065, KYT97_15105, KYT97_15215, KYT97_15555, KYT97_15565, KYT97_15855, KYT97_16025, KYT97_17440, KYT97_17920, KYT97_18820, KYT97_20235, KYT97_23475, KYT97_24325.
Step 5: Tetradecanoyl-CoA => trans-Tetradec-2-enoyl-CoA. Tetradecanoyl-CoA + FAD <=> trans-Tetradec-2-enoyl-CoA + FADH2 (R03990, EC 1.3.3.6, 1.3.8.7, 1.3.8.8). Catalysed by acyl-CoA oxidase: KYT97_10300; acyl-CoA dehydrogenase: KYT97_00680, KYT97_04160, KYT97_07360, KYT97_09760, KYT97_14060, KYT97_14085, KYT97_15145, KYT97_15795, KYT97_16570, KYT97_17475, KYT97_20650, KYT97_22775, KYT97_23180, KYT97_28765; long-chain-acyl-CoA dehydrogenase: KYT97_01420, KYT97_04145, KYT97_16015, KYT97_22835.
Step 6: trans-Tetradec-2-enoyl-CoA <=> (S)-3-Hydroxytetradecanoyl-CoA. (S)-3-Hydroxytetradecanoyl-CoA <=> trans-Tetradec-2-enoyl-CoA + H2O (R04740, EC 4.2.1.17). Catalysed by enoyl-CoA hydratase: KYT97_07045, KYT97_16365, KYT97_26935; 3-hydroxyacyl-CoA dehydrogenase / enoyl-CoA hydratase / 3-hydroxybutyryl-CoA epimerase: KYT97_21565.
Step 7: (S)-3-Hydroxytetradecanoyl-CoA <=> 3-Oxotetradecanoyl-CoA. (S)-3-Hydroxytetradecanoyl-CoA + NAD+ <=> 3-Oxotetradecanoyl-CoA + NADH (R04739, EC 1.1.1.35). Catalysed by 3-hydroxyacyl-CoA dehydrogenase / enoyl-CoA hydratase / 3-hydroxybutyryl-CoA epimerase: KYT97_21565.
Step 8: 3-Oxotetradecanoyl-CoA <=> Lauroyl-CoA + Acetyl-CoA. Lauroyl-CoA + Acetyl-CoA <=> CoA + 3-Oxotetradecanoyl-CoA (R03858, EC 2.3.1.16). Catalysed by acetyl-CoA acyltransferase: KYT97_01770, KYT97_14065, KYT97_15105, KYT97_15215, KYT97_15555, KYT97_15565, KYT97_15855, KYT97_16025, KYT97_17440, KYT97_17920, KYT97_18820, KYT97_20235, KYT97_23475, KYT97_24325.
Step 9: Lauroyl-CoA => 2-trans-Dodecenoyl-CoA. Lauroyl-CoA + FAD <=> 2-trans-Dodecenoyl-CoA + FADH2 (R03857, EC 1.3.3.6, 1.3.8.7, 1.3.8.8). Catalysed by acyl-CoA oxidase: KYT97_10300; acyl-CoA dehydrogenase: KYT97_00680, KYT97_04160, KYT97_07360, KYT97_09760, KYT97_14060, KYT97_14085, KYT97_15145, KYT97_15795, KYT97_16570, KYT97_17475, KYT97_20650, KYT97_22775, KYT97_23180, KYT97_28765; long-chain-acyl-CoA dehydrogenase: KYT97_01420, KYT97_04145, KYT97_16015, KYT97_22835.
Step 10: 2-trans-Dodecenoyl-CoA <=> (S)-3-Hydroxydodecanoyl-CoA. (S)-3-Hydroxydodecanoyl-CoA <=> 2-trans-Dodecenoyl-CoA + H2O (R04170, EC 4.2.1.17). Catalysed by enoyl-CoA hydratase: KYT97_07045, KYT97_16365, KYT97_26935; 3-hydroxyacyl-CoA dehydrogenase / enoyl-CoA hydratase / 3-hydroxybutyryl-CoA epimerase: KYT97_21565.
Step 11: (S)-3-Hydroxydodecanoyl-CoA <=> 3-Oxododecanoyl-CoA. (S)-3-Hydroxydodecanoyl-CoA + NAD+ <=> 3-Oxododecanoyl-CoA + NADH + H+ (R04741, EC 1.1.1.35). Catalysed by 3-hydroxyacyl-CoA dehydrogenase / enoyl-CoA hydratase / 3-hydroxybutyryl-CoA epimerase: KYT97_21565.
Step 12: 3-Oxododecanoyl-CoA <=> Decanoyl-CoA + Acetyl-CoA. Decanoyl-CoA + Acetyl-CoA <=> CoA + 3-Oxododecanoyl-CoA (R04742, EC 2.3.1.16). Catalysed by acetyl-CoA acyltransferase: KYT97_01770, KYT97_14065, KYT97_15105, KYT97_15215, KYT97_15555, KYT97_15565, KYT97_15855, KYT97_16025, KYT97_17440, KYT97_17920, KYT97_18820, KYT97_20235, KYT97_23475, KYT97_24325.
Step 13: Decanoyl-CoA => trans-Dec-2-enoyl-CoA. Decanoyl-CoA + FAD <=> trans-Dec-2-enoyl-CoA + FADH2 (R04754, EC 1.3.3.6, 1.3.8.7, 1.3.8.8). Catalysed by acyl-CoA oxidase: KYT97_10300; acyl-CoA dehydrogenase: KYT97_00680, KYT97_04160, KYT97_07360, KYT97_09760, KYT97_14060, KYT97_14085, KYT97_15145, KYT97_15795, KYT97_16570, KYT97_17475, KYT97_20650, KYT97_22775, KYT97_23180, KYT97_28765; long-chain-acyl-CoA dehydrogenase: KYT97_01420, KYT97_04145, KYT97_16015, KYT97_22835.
Step 14: trans-Dec-2-enoyl-CoA <=> (S)-Hydroxydecanoyl-CoA. (S)-Hydroxydecanoyl-CoA <=> trans-Dec-2-enoyl-CoA + H2O (R04744, EC 4.2.1.17). Catalysed by enoyl-CoA hydratase: KYT97_07045, KYT97_16365, KYT97_26935; 3-hydroxyacyl-CoA dehydrogenase / enoyl-CoA hydratase / 3-hydroxybutyryl-CoA epimerase: KYT97_21565.
Step 15: (S)-Hydroxydecanoyl-CoA <=> 3-Oxodecanoyl-CoA. (S)-Hydroxydecanoyl-CoA + NAD+ <=> 3-Oxodecanoyl-CoA + NADH + H+ (R04743, EC 1.1.1.35). Catalysed by 3-hydroxyacyl-CoA dehydrogenase: KYT97_18090.
Step 16: 3-Oxodecanoyl-CoA <=> Octanoyl-CoA + Acetyl-CoA. Octanoyl-CoA + Acetyl-CoA <=> CoA + 3-Oxodecanoyl-CoA (R03778, EC 2.3.1.16). Catalysed by acetyl-CoA acyltransferase: KYT97_01770, KYT97_14065, KYT97_15105, KYT97_15215, KYT97_15555, KYT97_15565, KYT97_15855, KYT97_16025, KYT97_17440, KYT97_17920, KYT97_18820, KYT97_20235, KYT97_23475, KYT97_24325.
Step 17: Octanoyl-CoA => trans-Oct-2-enoyl-CoA. Octanoyl-CoA + FAD <=> trans-Oct-2-enoyl-CoA + FADH2 (R03777, EC 1.3.3.6, 1.3.8.7, 1.3.8.8). Catalysed by acyl-CoA oxidase: KYT97_10300; acyl-CoA dehydrogenase: KYT97_00680, KYT97_04160, KYT97_07360, KYT97_09760, KYT97_14060, KYT97_14085, KYT97_15145, KYT97_15795, KYT97_16570, KYT97_17475, KYT97_20650, KYT97_22775, KYT97_23180, KYT97_28765; long-chain-acyl-CoA dehydrogenase: KYT97_01420, KYT97_04145, KYT97_16015, KYT97_22835.
Step 18: trans-Oct-2-enoyl-CoA <=> (S)-3-Hydroxyoctanoyl-CoA. (S)-3-Hydroxyoctanoyl-CoA <=> trans-Oct-2-enoyl-CoA + H2O (R04746, EC 4.2.1.17). Catalysed by enoyl-CoA hydratase: KYT97_07045, KYT97_16365, KYT97_26935; 3-hydroxyacyl-CoA dehydrogenase / enoyl-CoA hydratase / 3-hydroxybutyryl-CoA epimerase: KYT97_21565.
Step 19: (S)-3-Hydroxyoctanoyl-CoA <=> 3-Oxooctanoyl-CoA. (S)-3-Hydroxyoctanoyl-CoA + NAD+ <=> 3-Oxooctanoyl-CoA + NADH + H+ (R04745, EC 1.1.1.35). Catalysed by 3-hydroxyacyl-CoA dehydrogenase / enoyl-CoA hydratase / 3-hydroxybutyryl-CoA epimerase: KYT97_21565.
Step 20: 3-Oxooctanoyl-CoA <=> Hexanoyl-CoA + Acetyl-CoA. Hexanoyl-CoA + Acetyl-CoA <=> CoA + 3-Oxooctanoyl-CoA (R04747, EC 2.3.1.16). Catalysed by acetyl-CoA acyltransferase: KYT97_01770, KYT97_14065, KYT97_15105, KYT97_15215, KYT97_15555, KYT97_15565, KYT97_15855, KYT97_16025, KYT97_17440, KYT97_17920, KYT97_18820, KYT97_20235, KYT97_23475, KYT97_24325.
Step 21: Hexanoyl-CoA => trans-Hex-2-enoyl-CoA. Hexanoyl-CoA + FAD <=> trans-Hex-2-enoyl-CoA + FADH2 (R04751, EC 1.3.3.6, 1.3.8.7, 1.3.8.8). Catalysed by acyl-CoA oxidase: KYT97_10300; acyl-CoA dehydrogenase: KYT97_00680, KYT97_04160, KYT97_07360, KYT97_09760, KYT97_14060, KYT97_14085, KYT97_15145, KYT97_15795, KYT97_16570, KYT97_17475, KYT97_20650, KYT97_22775, KYT97_23180, KYT97_28765; long-chain-acyl-CoA dehydrogenase: KYT97_01420, KYT97_04145, KYT97_16015, KYT97_22835.
Step 22: trans-Hex-2-enoyl-CoA <=> (S)-Hydroxyhexanoyl-CoA. (S)-Hydroxyhexanoyl-CoA <=> trans-Hex-2-enoyl-CoA + H2O (R04749, EC 4.2.1.17). Catalysed by enoyl-CoA hydratase: KYT97_07045, KYT97_16365, KYT97_26935; 3-hydroxyacyl-CoA dehydrogenase / enoyl-CoA hydratase / 3-hydroxybutyryl-CoA epimerase: KYT97_21565.
Step 23: (S)-Hydroxyhexanoyl-CoA <=> 3-Oxohexanoyl-CoA. (S)-Hydroxyhexanoyl-CoA + NAD+ <=> 3-Oxohexanoyl-CoA + NADH + H+ (R04748, EC 1.1.1.35). Catalysed by 3-hydroxyacyl-CoA dehydrogenase / enoyl-CoA hydratase / 3-hydroxybutyryl-CoA epimerase: KYT97_21565.
Step 24: 3-Oxohexanoyl-CoA <=> Butanoyl-CoA + Acetyl-CoA. Acetyl-CoA + Butanoyl-CoA <=> CoA + 3-Oxohexanoyl-CoA (R01177, EC 2.3.1.16, 2.3.1.9). Catalysed by acetyl-CoA C-acetyltransferase: KYT97_02280, KYT97_13385, KYT97_13935, KYT97_14225, KYT97_14455, KYT97_15980, KYT97_16090, KYT97_20645, KYT97_21560, KYT97_21655, KYT97_24350, KYT97_26650, KYT97_28550, KYT97_28940, KYT97_30345, KYT97_15565, KYT97_15855, KYT97_17440, KYT97_18820, KYT97_23475, KYT97_24325; acetyl-CoA acyltransferase: KYT97_01770, KYT97_14065, KYT97_15105, KYT97_15215, KYT97_15555, KYT97_15565, KYT97_15855, KYT97_16025, KYT97_17440, KYT97_17920, KYT97_18820, KYT97_20235, KYT97_23475, KYT97_24325.
Step 25: Butanoyl-CoA => Crotonoyl-CoA. Butanoyl-CoA + FAD <=> FADH2 + Crotonoyl-CoA (R01175, EC 1.3.3.6, 1.3.8.7). Catalysed by acyl-CoA oxidase: KYT97_10300; acyl-CoA dehydrogenase: KYT97_00680, KYT97_04160, KYT97_07360, KYT97_09760, KYT97_14060, KYT97_14085, KYT97_15145, KYT97_15795, KYT97_16570, KYT97_17475, KYT97_20650, KYT97_22775, KYT97_23180, KYT97_28765.
Step 26: Crotonoyl-CoA <=> (S)-3-Hydroxybutanoyl-CoA. (S)-3-Hydroxybutanoyl-CoA <=> Crotonoyl-CoA + H2O (R03026, EC 4.2.1.17). Catalysed by enoyl-CoA hydratase: KYT97_07045, KYT97_16365, KYT97_26935; 3-hydroxyacyl-CoA dehydrogenase / enoyl-CoA hydratase / 3-hydroxybutyryl-CoA epimerase: KYT97_21565.
Step 27: (S)-3-Hydroxybutanoyl-CoA <=> Acetoacetyl-CoA. (S)-3-Hydroxybutanoyl-CoA + NAD+ <=> Acetoacetyl-CoA + NADH + H+ (R01975, EC 1.1.1.35). Catalysed by 3-hydroxyacyl-CoA dehydrogenase / enoyl-CoA hydratase / 3-hydroxybutyryl-CoA epimerase: KYT97_21565.
Step 28: Acetoacetyl-CoA <=> Acetyl-CoA. 2 Acetyl-CoA <=> CoA + Acetoacetyl-CoA (R00238, EC 2.3.1.16, 2.3.1.9). Catalysed by acetyl-CoA C-acetyltransferase: KYT97_02280, KYT97_13385, KYT97_13935, KYT97_14225, KYT97_14455, KYT97_15980, KYT97_16090, KYT97_20645, KYT97_21560, KYT97_21655, KYT97_24350, KYT97_26650, KYT97_28550, KYT97_28940, KYT97_30345, KYT97_15565, KYT97_15855, KYT97_17440, KYT97_18820, KYT97_23475, KYT97_24325; acetyl-CoA acyltransferase: KYT97_01770, KYT97_14065, KYT97_15105, KYT97_15215, KYT97_15555, KYT97_15565, KYT97_15855, KYT97_16025, KYT97_17440, KYT97_17920, KYT97_18820, KYT97_20235, KYT97_23475, KYT97_24325.

Further reactions
* Hexadecanoic acid <=> Palmitoyl-CoA. ATP + Hexadecanoic acid + CoA <=> AMP + Palmitoyl-CoA + Diphosphate (R01280, EC 6.2.1.3). Catalysed by long-chain-fatty-acid---CoA ligase: KYT97_06185, KYT97_06630, KYT97_16035, KYT97_17500, KYT97_17510, KYT97_21140, KYT97_21500, KYT97_27270, KYT97_27640.
* (S)-3-Hydroxybutanoyl-CoA <=> (R)-3-Hydroxybutanoyl-CoA (R03276, EC 5.1.2.3). Catalysed by 3-hydroxyacyl-CoA dehydrogenase / enoyl-CoA hydratase / 3-hydroxybutyryl-CoA epimerase: KYT97_21565.
* Glutaryl-CoA => Crotonoyl-CoA. Glutaryl-CoA + FAD <=> FADH2 + Crotonoyl-CoA + CO2 (R02487, EC 1.3.8.6). Catalysed by glutaryl-CoA dehydrogenase: KYT97_13665.
* Primary alcohol <=> Aldehyde. Primary alcohol + NAD+ <=> Aldehyde + NADH + H+ (R00623, EC 1.1.1.1). Catalysed by S-(hydroxymethyl)glutathione dehydrogenase / alcohol dehydrogenase: KYT97_15890, KYT97_24685, KYT97_25510; alcohol dehydrogenase, propanol-preferring: adhP (KYT97_02255), KYT97_18130, KYT97_25290, KYT97_25695.
* Aldehyde <=> Fatty acid. Aldehyde + NAD+ + H2O <=> Fatty acid + NADH + H+ (R00631, EC 1.2.1.3). Catalysed by aldehyde dehydrogenase (NAD+): KYT97_04405, KYT97_05675, KYT97_06140, KYT97_13475, KYT97_15385, KYT97_15430, KYT97_15790, KYT97_22195, KYT97_23215, KYT97_23610, KYT97_23780.
* Fatty acid => omega-Hydroxy fatty acid. Fatty acid + Oxygen + 2 Reduced rubredoxin + 2 H+ <=> omega-Hydroxy fatty acid + 2 Oxidized rubredoxin + H2O (R01347, EC 1.14.15.3). Catalysed by alkane 1-monooxygenase: KYT97_04920, KYT97_07750, KYT97_25200.
* Oxidized rubredoxin => Reduced rubredoxin. 2 Reduced rubredoxin + NAD+ + H+ <=> 2 Oxidized rubredoxin + NADH (R02000, EC 1.18.1.3). Catalysed by 3-phenylpropionate/trans-cinnamate dioxygenase ferredoxin reductase component: KYT97_15005, KYT97_26235.
* Reduced rubredoxin + Alkane => Primary alcohol + Oxidized rubredoxin. Alkane + 2 Reduced rubredoxin + Oxygen + 2 H+ <=> 2 Oxidized rubredoxin + Primary alcohol + H2O (R02281, EC 1.14.15.3). Catalysed by alkane 1-monooxygenase: KYT97_04920, KYT97_07750, KYT97_25200.

Modules complete in this genome
* beta-Oxidation, acyl-CoA synthesis (M00086)
* beta-Oxidation (M00087)
